A KEGG organism pathway
Organism: Bradymonas sediminis (Prokaryotes > Bacteria > Deltaproteobacteria > Bradymonas)
Genes are placed on KEGG's reference pathway by orthology. The organism may not use every step.
Only part of this genome's gene assignments is listed here.

Reaction sequence 1
1) L-Glutamate => N-Acetyl-L-glutamate. Acetyl-CoA + L-Glutamate <=> CoA + N-Acetyl-L-glutamate (R00259, EC 2.3.1.1). Catalysed by bifunctional N-acetylglutamate synthase/kinase: DN745_16940.
2) N-Acetyl-L-glutamate => N-Acetyl-L-glutamate 5-phosphate. ATP + N-Acetyl-L-glutamate <=> ADP + N-Acetyl-L-glutamate 5-phosphate (R02649, EC 2.7.2.8). Catalysed by bifunctional N-acetylglutamate synthase/kinase: DN745_16940.
3) N-Acetyl-L-glutamate 5-phosphate => N-Acetyl-L-glutamate 5-semialdehyde. N-Acetyl-L-glutamate 5-semialdehyde + Orthophosphate + NADP+ <=> N-Acetyl-L-glutamate 5-phosphate + NADPH + H+ (R03443, EC 1.2.1.38). Catalysed by N-acetyl-gamma-glutamyl-phosphate reductase: DN745_16935.
4) N-Acetyl-L-glutamate 5-semialdehyde => N-Acetylornithine. N-Acetylornithine + 2-Oxoglutarate <=> N-Acetyl-L-glutamate 5-semialdehyde + L-Glutamate (R02283, EC 2.6.1.11). Catalysed by acetylornithine/N-succinyldiaminopimelate aminotransferase: DN745_13580.
5) N-Acetylornithine + Carbamoyl phosphate => N-Acetyl-L-citrulline. Carbamoyl phosphate + N-Acetylornithine <=> Orthophosphate + N-Acetyl-L-citrulline (R07245, EC 2.1.3.9). Catalysed by N-acetylornithine carbamoyltransferase: DN745_16955.
6) N-Acetyl-L-citrulline => L-Citrulline. N-Acetyl-L-citrulline + H2O <=> Acetate + L-Citrulline (R09107, EC 3.5.1.16). Catalysed by acetylornithine deacetylase: DN745_16945.
7) L-Citrulline + L-Aspartate => N-(L-Arginino)succinate. ATP + L-Citrulline + L-Aspartate <=> AMP + Diphosphate + N-(L-Arginino)succinate (R01954, EC 6.3.4.5). Catalysed by argininosuccinate synthase: DN745_16950.
8) N-(L-Arginino)succinate => L-Arginine + Fumarate. N-(L-Arginino)succinate <=> Fumarate + L-Arginine (R01086, EC 4.3.2.1). Catalysed by argininosuccinate lyase: argH (DN745_16930).

Reaction sequence 2 (genes listed for only part of it)
1) Ammonia => L-Glutamine. ATP + L-Glutamate + Ammonia <=> ADP + Orthophosphate + L-Glutamine (R00253, EC 6.3.1.2). Catalysed by glutamine synthetase: glnA (DN745_07740).
2) L-Glutamine => Carbamoyl phosphate. 2 ATP + L-Glutamine + HCO3- + H2O <=> 2 ADP + Orthophosphate + L-Glutamate + Carbamoyl phosphate (R00575, EC 6.3.5.5). Catalysed by carbamoyl-phosphate synthase large subunit: carB (DN745_10655), DN745_18165; carbamoyl-phosphate synthase small subunit: DN745_14845.
3) Carbamoyl phosphate => L-Citrulline. Reaction R01398.
4) L-Citrulline => N-(L-Arginino)succinate. Reaction R01954 (DN745_16950), as in step 7 of reaction sequence 1.
5) N-(L-Arginino)succinate => L-Arginine. Reaction R01086 (argH), as in step 8 of reaction sequence 1.
6) L-Arginine => CO2 + Ammonia. L-Arginine + 2 H2O <=> L-Ornithine + CO2 + 2 Ammonia (R13308, EC 3.5.3.27). Catalysed by arginine dihydrolase: DN745_11655, DN745_15820.

Further reactions
- N-Acetylornithine => L-Ornithine. N-Acetylornithine + H2O <=> Acetate + L-Ornithine (R00669, EC 3.5.1.16). Catalysed by acetylornithine deacetylase: DN745_16945.
- L-Glutamate <=> Ammonia. L-Glutamate + NAD+ + H2O <=> 2-Oxoglutarate + Ammonia + NADH + H+ (R00243, EC 1.4.1.3). Catalysed by glutamate dehydrogenase (NAD(P)+): DN745_02685, DN745_13215, DN745_14745.
- L-Glutamate <=> Ammonia. L-Glutamate + NADP+ + H2O <=> 2-Oxoglutarate + Ammonia + NADPH + H+ (R00248, EC 1.4.1.3). Catalysed by glutamate dehydrogenase (NAD(P)+): DN745_02685, DN745_13215, DN745_14745.
- L-Glutamine => Ammonia. L-Glutamine + H2O <=> L-Glutamate + Ammonia (R00256, EC 6.3.5.5). Catalysed by carbamoyl-phosphate synthase large subunit: carB, DN745_18165; carbamoyl-phosphate synthase small subunit: DN745_14845.
- 2-Oxoglutarate => L-Glutamate. L-Aspartate + 2-Oxoglutarate <=> Oxaloacetate + L-Glutamate (R00355, EC 2.6.1.1). Catalysed by aspartate aminotransferase: DN745_00300, DN745_09875.

The pathway described above: Arginine biosynthesis - Bradymonas sediminis
KEGG pathway bsed00220
Class: Metabolism > Amino acid metabolism

Modules complete in this genome
- Ornithine biosynthesis, glutamate => ornithine (M00028)
- Arginine biosynthesis, glutamate => acetylcitrulline => arginine (M00845)
